# Secondary metabolism > phenolics > p-coumaroyl-CoA biosynthesis > phenylalanine ammonia lyase activity > substrate adaptor of regulatory SCF ubiquitin ligase (SAGL1)

Organism: Panicum hallii
Source: MapMan bin assignment (PLAZA 5.0)

Genes assigned to this bin (3):
- Pahal.1G079600
- Pahal.9G254200
- Pahal.9G591300

Identifier: 9.2.1.1.3
Parent bin: Secondary metabolism > phenolics > p-coumaroyl-CoA biosynthesis > phenylalanine ammonia lyase activity
